Glycosylphosphatidylinositol-anchor biosynthesis in Xiphophorus couchianus

Class: Glycolipid biosynthesis. Proteins placed by automatic annotation (unreviewed entries).

Other members. Genes: ENSXCOG00000000414.1 (A0A3B5KRI5), ENSXCOG00000001842.1 (A0A3B5KXE2), ENSXCOG00000003255.1 (A0A3B5L2Q0), ENSXCOG00000005804.1 (A0A3B5L9M2), ENSXCOG00000005726.1 (A0A3B5LAA8), ENSXCOG00000006478.1 (A0A3B5LFJ1), ENSXCOG00000008775.1 (A0A3B5LL16), ENSXCOG00000008715.1 (A0A3B5LQ47), ENSXCOG00000007701.1 (A0A3B5LQU0), ENSXCOG00000016126.1 (A0A3B5MPY0), ENSXCOG00000019383.1 (A0A3B5MQ98), ENSXCOG00000017906.1 (A0A3B5MWG0)
